Organism: Salipiger mucosus DSM 16094. Proteins placed by automatic annotation (unreviewed entries).

Sub-pathway: phosphatidylethanolamine from CDP-diacylglycerol
Step 2 of 2: phosphatidylserine decarboxylase (EC 4.1.1.65). Genes: psd (Salmuc_01429, S9QZH0)
  a 1,2-diacyl-sn-glycero-3-phospho-L-serine + H(+) = a 1,2-diacyl-sn-glycero-3-phosphoethanolamine + CO2 [RHEA:20828]

Pathway: phosphatidylethanolamine biosynthesis (phospholipid metabolism) in Salipiger mucosus DSM 16094.
